Organism: Luteimonas gilva. Proteins placed by automatic annotation (unreviewed entries).

Member: ribonucleoside-diphosphate reductase (EC 1.17.4.1). Genes: FCE95_08050 (A0A4U5JQB9), FCE95_08060 (A0A4U5JUJ3)
  a 2'-deoxyribonucleoside 5'-diphosphate + [thioredoxin]-disulfide + H2O = a ribonucleoside 5'-diphosphate + [thioredoxin]-dithiol [RHEA:23252]

Pathway: DNA replication (genetic information processing) in Luteimonas gilva.
